Pathway: Glycine, serine and threonine metabolism - Dokdonia donghaensis
KEGG pathway ddo00260
Organism: Dokdonia donghaensis (Prokaryotes > Bacteria > Bacteroidota > Dokdonia)
Derived from the reference map by orthology, which does not show that the pathway is active here.
Class: Metabolism > Amino acid metabolism

Serine is derived from 3-phospho-D-glycerate, an intermediate of glycolysis, and glycine is derived from serine. Threonine is an essential amino acid, which animals cannot synthesize. In bacteria and plants, threonine is derived from aspartate.

Threonine biosynthesis, aspartate => homoserine => threonine (module M00018, complete in this genome):
Step 1: L-Aspartate => 4-Phospho-L-aspartate. ATP + L-Aspartate <=> ADP + 4-Phospho-L-aspartate (R00480, EC 2.7.2.4). Catalysed by aspartate kinase: lysC_1 (I597_0445), lysC_2 (I597_0999); bifunctional aspartokinase / homoserine dehydrogenase 1: thrA_2 (I597_2326).
Step 2: 4-Phospho-L-aspartate => L-Aspartate 4-semialdehyde. L-Aspartate 4-semialdehyde + Orthophosphate + NADP+ <=> 4-Phospho-L-aspartate + NADPH + H+ (R02291, EC 1.2.1.11). Catalysed by aspartate-semialdehyde dehydrogenase: asd (I597_0768).
Step 3: L-Aspartate 4-semialdehyde <=> L-Homoserine. L-Homoserine + NAD+ <=> L-Aspartate 4-semialdehyde + NADH + H+ (R01773, EC 1.1.1.3). Catalysed by homoserine dehydrogenase: thrA_1 (I597_0218); bifunctional aspartokinase / homoserine dehydrogenase 1: thrA_2. Alternatively: L-Homoserine + NADP+ <=> L-Aspartate 4-semialdehyde + NADPH + H+ (R01775, EC 1.1.1.3). Catalysed by homoserine dehydrogenase: thrA_1; bifunctional aspartokinase / homoserine dehydrogenase 1: thrA_2.
Step 4: L-Homoserine => O-Phospho-L-homoserine. ATP + L-Homoserine <=> ADP + O-Phospho-L-homoserine (R01771, EC 2.7.1.39). Catalysed by homoserine kinase: thrB (I597_2327).
Step 5: O-Phospho-L-homoserine => L-Threonine. O-Phospho-L-homoserine + H2O <=> L-Threonine + Orthophosphate (R01466, EC 4.2.3.1). Catalysed by threonine synthase: thrC (I597_1772).

Glycine cleavage system (module M00621, complete in this genome):
Step 1: Glycine + Lipoylprotein <=> [Protein]-S8-aminomethyldihydrolipoyllysine + CO2 (R03425, EC 1.4.4.2). Catalysed by glycine cleavage system P protein (glycine dehydrogenase): gcvP (I597_1207).
Step 2: [Protein]-S8-aminomethyldihydrolipoyllysine + Tetrahydrofolate <=> Dihydrolipoylprotein + 5,10-Methylenetetrahydrofolate + Ammonia (R04125, EC 2.1.2.10). Catalysed by glycine cleavage system T protein (aminomethyltransferase): gcvT (I597_1770).
Step 3: Dihydrolipoylprotein => Lipoylprotein. Dihydrolipoylprotein + NAD+ <=> Lipoylprotein + NADH + H+ (R03815, EC 1.8.1.4). Catalysed by dihydrolipoyl dehydrogenase: lpd3 (I597_1660), lpdC (I597_2630).
Step 4: From the substrate of step 2: Glycine + Tetrahydrofolate => Ammonia + 5,10-Methylenetetrahydrofolate. Glycine + Tetrahydrofolate + NAD+ <=> 5,10-Methylenetetrahydrofolate + Ammonia + CO2 + NADH + H+ (R01221, EC 1.4.1.27). Catalysed by glycine cleavage system P protein (glycine dehydrogenase): gcvP; dihydrolipoyl dehydrogenase: lpd3, lpdC; glycine cleavage system T protein (aminomethyltransferase): gcvT; glycine cleavage system H protein: gcvH (I597_1061).

Serine biosynthesis, glycerate-3P => serine (module M00020, partly present):
Step 1: 3-Phospho-D-glycerate <=> 3-Phosphonooxypyruvate. 3-Phospho-D-glycerate + NAD+ <=> 3-Phosphonooxypyruvate + NADH + H+ (R01513, EC 1.1.1.95). Catalysed by D-3-phosphoglycerate dehydrogenase / 2-oxoglutarate reductase: serA_1 (I597_0456), serA_2 (I597_2318).
Step 2: 3-Phosphonooxypyruvate <=> O-Phospho-L-serine. O-Phospho-L-serine + 2-Oxoglutarate <=> 3-Phosphonooxypyruvate + L-Glutamate (R04173, EC 2.6.1.52). Catalysed by phosphoserine aminotransferase: serC (I597_2317).
Step 3: O-Phospho-L-serine => L-Serine. Reaction R00582. No gene is listed for this step.

Further reactions:
* Glycine <=> L-Serine. 5,10-Methylenetetrahydrofolate + Glycine + H2O <=> Tetrahydrofolate + L-Serine (R00945, EC 2.1.2.1). Catalysed by glycine hydroxymethyltransferase: glyA (I597_1884).
* L-Serine => Pyruvate. L-Serine <=> Pyruvate + Ammonia (R00220, EC 4.3.1.17, 4.3.1.19). Catalysed by L-serine dehydratase: tdcG (I597_1176); threonine dehydratase: tdcB (I597_2650).
* L-Serine + L-Homocysteine => L-Cystathionine. L-Serine + L-Homocysteine <=> L-Cystathionine + H2O (R01290, EC 4.2.1.22). Catalysed by cystathionine beta-synthase: cbs_1 (I597_1696), cbs_2 (I597_1749).
* L-2,4-Diaminobutanoate => 1,3-Diaminopropane. L-2,4-Diaminobutanoate <=> 1,3-Diaminopropane + CO2 (R07650, EC 4.1.1.86). Catalysed by L-2,4-diaminobutyrate decarboxylase: ddc (I597_0451).
* L-Threonine <=> Glycine. L-Threonine <=> Glycine + Acetaldehyde (R00751, EC 4.1.2.48). Catalysed by threonine aldolase: ltaA (I597_1692).
* Glycine <=> L-2-Amino-3-oxobutanoic acid. Acetyl-CoA + Glycine <=> CoA + L-2-Amino-3-oxobutanoic acid (R00371, EC 2.3.1.29). Catalysed by glycine C-acetyltransferase: kbl (I597_0589), I597_1697.
* Glycine <=> Glyoxylate. Glycine + 2-Oxoglutarate <=> Glyoxylate + L-Glutamate (R00372, EC 2.6.1.44). Catalysed by alanine-glyoxylate transaminase / serine-glyoxylate transaminase / serine-pyruvate transaminase: I597_2816.
* Glycine <=> L-Allothreonine. L-Allothreonine <=> Glycine + Acetaldehyde (R06171, EC 4.1.2.48). Catalysed by threonine aldolase: ltaA.
* L-Threonine => 2-Oxobutanoate. L-Threonine <=> 2-Oxobutanoate + Ammonia (R00996, EC 4.3.1.19). Catalysed by threonine dehydratase: tdcB.
* L-Serine <=> Hydroxypyruvate. L-Serine + Pyruvate <=> Hydroxypyruvate + L-Alanine (R00585, EC 2.6.1.51). Catalysed by alanine-glyoxylate transaminase / serine-glyoxylate transaminase / serine-pyruvate transaminase: I597_2816.
* L-Serine <=> Glycine. L-Serine + Glyoxylate <=> Hydroxypyruvate + Glycine (R00588, EC 2.6.1.45). Catalysed by alanine-glyoxylate transaminase / serine-glyoxylate transaminase / serine-pyruvate transaminase: I597_2816.
* L-Serine => L-Cysteine. L-Serine + Hydrogen sulfide <=> L-Cysteine + H2O (R00891, EC 4.2.1.22). Catalysed by cystathionine beta-synthase: cbs_1, cbs_2.
* L-Serine => Phosphatidylserine. CDP-diacylglycerol + L-Serine <=> CMP + Phosphatidylserine (R01800, EC 2.7.8.8). Catalysed by CDP-diacylglycerol---serine O-phosphatidyltransferase: I597_1552.
* L-Serine => L-Tryptophan. L-Serine + Indoleglycerol phosphate <=> L-Tryptophan + D-Glyceraldehyde 3-phosphate + H2O (R02722, EC 4.2.1.20). Catalysed by tryptophan synthase alpha chain: trpA (I597_1436); tryptophan synthase beta chain: trpB (I597_1438).
* D-Glycerate => 2-Phospho-D-glycerate. D-Glycerate + ATP <=> 2-Phospho-D-glycerate + ADP (R08572, EC 2.7.1.165). Catalysed by glycerate 2-kinase: glxK (I597_1869).
* 2-Phospho-D-glycerate <=> 3-Phospho-D-glycerate (R01518, EC 5.4.2.12). Catalysed by 2,3-bisphosphoglycerate-independent phosphoglycerate mutase: gpmI (I597_0192).

Compounds on the reference map, across all species:
CO2; Ammonia; Pyruvate; Glycine; Glyoxylate; L-Aspartate; L-Serine; L-Tryptophan; L-Cysteine; Tetrahydrofolate; 2-Oxobutanoate; Choline; 5,10-Methylenetetrahydrofolate; Hydroxypyruvate; L-Threonine; 3-Phospho-D-glycerate; Sarcosine; D-Glycerate; L-Homoserine; Creatine; 5-Aminolevulinate; L-Aspartate 4-semialdehyde; Methylglyoxal; Betaine aldehyde; Guanidinoacetate; 2-Phospho-D-glycerate; Betaine; D-Serine; 1,3-Diaminopropane; O-Phospho-L-serine; N,N-Dimethylglycine; O-Phospho-L-homoserine; [Protein]-S8-aminomethyldihydrolipoyllysine; Aminoacetone; Lipoylprotein; L-Cystathionine; Phosphatidylserine; Dihydrolipoylprotein; 4-Phospho-L-aspartate; (R)-1-Aminopropan-2-ol; 3-Phosphonooxypyruvate; L-2,4-Diaminobutanoate; L-2-Amino-3-oxobutanoic acid; L-Allothreonine; Ectoine; N(gamma)-Acetyldiaminobutyrate; 5-Hydroxyectoine; N(alpha)-Acetyl-L-2,4-diaminobutyrate; (2S,3S)-2-Acetamido-3-hydroxy-4-aminobutyrate; 4-Amino-L-allothreonine

Modules complete in this genome:
* Threonine biosynthesis, aspartate => homoserine => threonine (M00018)
* Glycine cleavage system (M00621)

Related pathways:
* Glycolysis / Gluconeogenesis; Citrate cycle (TCA cycle); Purine metabolism; Alanine, aspartate and glutamate metabolism; Cysteine and methionine metabolism; Valine, leucine and isoleucine biosynthesis; Lysine biosynthesis; Arginine and proline metabolism; Cyanoamino acid metabolism; D-Amino acid metabolism; Glycerophospholipid metabolism; Sphingolipid metabolism; Pyruvate metabolism; Glyoxylate and dicarboxylate metabolism; Propanoate metabolism; Methane metabolism; Porphyrin metabolism; Sulfur metabolism
